L-alanine degradation via transaminase pathway in Lodderomyces metapsilosis

Class: Amino-acid degradation. Proteins placed by automatic annotation (unreviewed entries).

Other members. Genes: I9W82_003178 (A0A8H7ZG99)
